Target: Ephx1
Organism: Mus musculus (translated from human by orthology)
Evidence: text mining, prediction, high-throughput screens or automatic expansion of pathway diagrams; not curated as such by hand
Identifier: Q9D379
Protein name: Epoxide hydrolase 1

Text-mined or predicted regulation:
- Gata4 (Transcription factor GATA-4) induces transcription of Ephx1 [ExTRI; PMID 14984931, 15150264, 23714182]
- Nfe2l2 (Nuclear factor erythroid 2-related factor 2) induces transcription of Ephx1 [ExTRI; PMID 16428448, 24704207]
- Esr1 (Estrogen receptor) induces transcription of Ephx1 [GEREDB; PMID 20383792]
- Foxa1 (Hepatocyte nuclear factor 3-alpha) regulates transcription of Ephx1 [PAZAR, DoRothEA confidence D; PMID 15465926]
- Nr1i3 (Nuclear receptor subfamily 1 group I member 3) induces transcription of Ephx1 [ExTRI; PMID 23714182]
- Sfpq (Splicing factor, proline- and glutamine-rich) induces transcription of Ephx1 [ExTRI; PMID 23714182]
- Transcription factors without a cited paper, each regulates transcription of Ephx1: Ctcf, Egr1, Runx1, Stat1, Tfap2c [PAZAR, DoRothEA confidence D]; Rxra [IntAct, DoRothEA confidence D]